Coenzyme metabolism > coenzyme A biosynthesis > phosphopantetheine adenylyl transferase
Lotus japonicus, MapMan bin assignment (PLAZA 5.0)

Identifier: 7.4.5
Parent bin: Coenzyme metabolism > coenzyme A biosynthesis

Genes assigned to this bin (1):
- Lj2g0001027
